Organism: Phyllostachys edulis
Source: MapMan bin assignment (PLAZA 5.0)

Genes assigned to this bin (2):
- PH02Gene29247
- PH02Gene44667

MapMan bin: Protein biosynthesis > aminoacyl-tRNA synthetase activities > arginine-tRNA ligase
Identifier: 17.2.2
Parent bin: Protein biosynthesis > aminoacyl-tRNA synthetase activities
